Isopentenyl diphosphate biosynthesis via mevalonate pathway in Sediminivirga luteola

Class: Isoprenoid biosynthesis. Proteins placed by automatic annotation (unreviewed entries).

Other members. Genes: mvk (GCM10011333_01130, A0A8J2TV46), GCM10011333_01150 (A0A8J2TV54)
